Organism: Paragemmobacter aquarius. Proteins placed by automatic annotation (unreviewed entries).

Sub-pathway: L-ornithine and urea from L-arginine
Step 1 of 1: arginase (EC 3.5.3.1). Genes: rocF (HYN69_09340, A0A2S0ULK4)
  L-arginine + H2O = urea + L-ornithine [RHEA:20569]

Pathway: urea cycle (nitrogen metabolism) in Paragemmobacter aquarius.
